MapMan bin: Chromatin organisation > histone chaperone activities > histone chaperone (ASF1)
Species: Marchantia polymorpha
Database: MapMan bin assignment (PLAZA 5.0)
Identifier: 12.2.4
Parent bin: Chromatin organisation > histone chaperone activities

Genes assigned to this bin (1):
- Mapoly0052s0032
